Organism: Xenopus tropicalis

Inferred computationally, by protein orthology, from the curated human pathway; names of forms and residue numbers follow that pathway's proteins.

Steps in order:

Step 1. SLC15A4 binds TASL
Inputs: SLC15A4:SLC15A4 [endolysosome membrane] + 2 TASL [cytosol]
Outputs: 2 SLC15A4:TASL [endolysosome membrane]
Where:
  SLC15A4:SLC15A4 = complex of 2 SLC15A4
  SLC15A4:TASL = complex of SLC15A4, TASL
Evidence (PubMed): 37863876, 32433612, 37709742, 37863913, 37527038
Leads to: step 2

Step 2. TASL is phosphorylated
Inputs: ATP [cytosol] + SLC15A4:TASL [endolysosome membrane]
Outputs: ADP [cytosol] + SLC15A4:p-S294-TASL [endolysosome membrane]
Where:
  SLC15A4:p-S294-TASL = complex of phospho-tasl, SLC15A4
  phospho-tasl: with O-phospho-L-serine at 294
Evidence (PubMed): 37863876, 32433612, 37863913, 37527038

Members (2): slc15a4, tasl

These steps make up the pathway: SLC15A4:TASL-dependent IRF5 activation
Reactome R-XTR-9860276; GO: regulation of toll-like receptor signaling pathway (GO:0034121)

Parent pathway: Toll Like Receptor 7/8 (TLR7/8) Cascade; Toll Like Receptor 9 (TLR9) Cascade

Evidence (PubMed): 37863876, 32433612, 37709742, 37863913, 31092820, 33560415, 37527038